Pathway: Galactose metabolism - Turicibacter bilis
KEGG pathway tbb00052
Organism: Turicibacter bilis (Prokaryotes > Bacteria > other Bacillota > Turicibacter)
Projected from a reference pathway through KEGG orthologs, so not all of it need apply to this organism.
Class: Metabolism > Carbohydrate metabolism

## Galactose degradation, Leloir pathway, galactose => alpha-D-glucose-1P (module M00632, complete in this genome)
Step 1: D-Galactose <=> alpha-D-Galactose (R10619, EC 5.1.3.3). Catalysed by aldose 1-epimerase: J0J69_12245.
Step 2: alpha-D-Galactose => alpha-D-Galactose 1-phosphate. ATP + alpha-D-Galactose <=> ADP + alpha-D-Galactose 1-phosphate (R01092, EC 2.7.1.6). Catalysed by galactokinase: J0J69_12255.
Step 3: alpha-D-Galactose 1-phosphate + UDP-glucose <=> UDP-alpha-D-galactose + D-Glucose 1-phosphate. UDP-glucose + alpha-D-Galactose 1-phosphate <=> D-Glucose 1-phosphate + UDP-alpha-D-galactose (R00955, EC 2.7.7.12). Catalysed by UDPglucose--hexose-1-phosphate uridylyltransferase: galT (J0J69_12260).
Step 4: UDP-alpha-D-galactose <=> UDP-glucose. UDP-glucose <=> UDP-alpha-D-galactose (R00291, EC 5.1.3.2). Catalysed by UDP-glucose 4-epimerase: galE (J0J69_00750), galE (J0J69_12265).

## Further reactions
  D-Tagatose 6-phosphate <=> D-Tagatose 1,6-bisphosphate. D-Tagatose 6-phosphate + ATP <=> D-Tagatose 1,6-bisphosphate + ADP (R03236, EC 2.7.1.11). Catalysed by 6-phosphofructokinase 1: pfkA (J0J69_05540).
  D-Tagatose 6-phosphate <=> D-Tagatose 1,6-bisphosphate. CTP + D-Tagatose 6-phosphate <=> CDP + D-Tagatose 1,6-bisphosphate (R03237, EC 2.7.1.11). Catalysed by 6-phosphofructokinase 1: pfkA.
  D-Tagatose 6-phosphate <=> D-Tagatose 1,6-bisphosphate. UTP + D-Tagatose 6-phosphate <=> UDP + D-Tagatose 1,6-bisphosphate (R03238, EC 2.7.1.11). Catalysed by 6-phosphofructokinase 1: pfkA.
  D-Tagatose 6-phosphate <=> D-Tagatose 1,6-bisphosphate. ITP + D-Tagatose 6-phosphate <=> IDP + D-Tagatose 1,6-bisphosphate (R03239, EC 2.7.1.11). Catalysed by 6-phosphofructokinase 1: pfkA.
  Lactose => alpha-D-Glucose + D-Galactose. Lactose + H2O <=> alpha-D-Glucose + D-Galactose (R01678, EC 3.2.1.23). Catalysed by beta-galactosidase: J0J69_12220.
  alpha-D-Glucose <=> alpha-D-Glucose 6-phosphate. ATP + alpha-D-Glucose <=> ADP + alpha-D-Glucose 6-phosphate (R01786, EC 2.7.1.2). Catalysed by glucokinase: J0J69_00365.
  Galactan => D-Galactose. Galactan + H2O <=> D-Galactose + Galactan (R01105, EC 3.2.1.23). Catalysed by beta-galactosidase: J0J69_12220; beta-galactosidase: J0J69_06850.
  alpha-D-Galactosyl-(1->3)-1D-myo-inositol <=> D-Galactose + myo-Inositol. alpha-D-Galactosyl-(1->3)-1D-myo-inositol + H2O <=> myo-Inositol + D-Galactose (R01194, EC 3.2.1.22). Catalysed by alpha-galactosidase: J0J69_11035, J0J69_12200.
  Raffinose => Sucrose. Raffinose + H2O <=> D-Galactose + Sucrose (R01103, EC 3.2.1.22). Catalysed by alpha-galactosidase: J0J69_11035, J0J69_12200.
  Sucrose => D-Glucose + D-Fructose. Sucrose + H2O <=> D-Fructose + D-Glucose (R00801, EC 3.2.1.10, 3.2.1.20, 3.2.1.26). Catalysed by oligo-1,6-glucosidase: J0J69_01765, J0J69_10530; alpha-glucosidase: J0J69_01705; beta-fructofuranosidase: J0J69_01465, J0J69_04785, J0J69_12670.
  Raffinose => Melibiose. Raffinose + H2O <=> Melibiose + D-Fructose (R02410, EC 3.2.1.26). Catalysed by beta-fructofuranosidase: J0J69_01465, J0J69_04785, J0J69_12670.
  Melibiose => D-Galactose + D-Glucose. Melibiose + H2O <=> D-Galactose + D-Glucose (R01101, EC 3.2.1.22). Catalysed by alpha-galactosidase: J0J69_11035, J0J69_12200.
  Stachyose => D-Galactose + Raffinose. Stachyose + H2O <=> Raffinose + D-Galactose (R03634, EC 3.2.1.22). Catalysed by alpha-galactosidase: J0J69_11035, J0J69_12200.
  Stachyose => D-Gal alpha 1->6D-Gal alpha 1->6D-Glucose. Stachyose + H2O <=> D-Gal alpha 1->6D-Gal alpha 1->6D-Glucose + D-Fructose (R03635, EC 3.2.1.26). Catalysed by beta-fructofuranosidase: J0J69_01465, J0J69_04785, J0J69_12670.
  D-Gal alpha 1->6D-Gal alpha 1->6D-Glucose => Melibiose + D-Galactose. D-Gal alpha 1->6D-Gal alpha 1->6D-Glucose + H2O <=> D-Galactose + Melibiose (R05549, EC 3.2.1.22). Catalysed by alpha-galactosidase: J0J69_11035, J0J69_12200.
  D-Glucose 1-phosphate <=> UDP-glucose. UTP + D-Glucose 1-phosphate <=> Diphosphate + UDP-glucose (R00289, EC 2.7.7.9). Catalysed by UTP--glucose-1-phosphate uridylyltransferase: galU (J0J69_06410), galU (J0J69_08090).
  D-Glucose 1-phosphate <=> alpha-D-Glucose 6-phosphate (R00959, EC 5.4.2.2). Catalysed by phosphoglucomutase: J0J69_11975.
  3-beta-D-Galactosyl-sn-glycerol <=> Glycerol + D-Galactose. 3-beta-D-Galactosyl-sn-glycerol + H2O <=> D-Galactose + Glycerol (R01104, EC 3.2.1.22). Catalysed by alpha-galactosidase: J0J69_11035, J0J69_12200.
  Epimelibiose <=> D-Mannose + D-Galactose. Epimelibiose + H2O <=> D-Mannose + D-Galactose (R01329, EC 3.2.1.22). Catalysed by alpha-galactosidase: J0J69_11035, J0J69_12200.
  Melibiitol <=> D-Sorbitol + D-Galactose. Melibiitol + H2O <=> D-Sorbitol + D-Galactose (R02926, EC 3.2.1.22). Catalysed by alpha-galactosidase: J0J69_11035, J0J69_12200.

## Compounds on the reference map, across all species
UDP-glucose; D-Glucose; UDP-alpha-D-galactose; D-Fructose 6-phosphate; Sucrose; D-Fructose; D-Glucose 1-phosphate; Glycerone phosphate; Glycerol; D-Glyceraldehyde 3-phosphate; D-Galactose; myo-Inositol; D-Mannose; Lactose; alpha-D-Glucose; alpha-D-Galactose 1-phosphate; Raffinose; D-Glyceraldehyde; alpha-D-Glucose 6-phosphate; D-Sorbitol; D-Tagatose; D-Galactonate; alpha-D-Galactose; D-Tagatose 6-phosphate; D-Galactose 6-phosphate; N-Acetyl-D-galactosamine; 2-Dehydro-3-deoxy-D-galactonate; alpha-D-Galactosyl-(1->3)-1D-myo-inositol; 2-Dehydro-3-deoxy-6-phospho-D-galactonate; Stachyose; Galactitol; D-Galactosamine; D-Galactono-1,5-lactone; D-Galactono-1,4-lactone; UDP-alpha-D-galactofuranose; D-Tagatose 1,6-bisphosphate; Lactose 6'-phosphate; Melibiitol; Epimelibiose; 3-beta-D-Galactosyl-sn-glycerol; Melibiose; D-Gal alpha 1->6D-Gal alpha 1->6D-Glucose; Galactan; Galactitol 1-phosphate; N-Acetyl-D-galactosamine 6-phosphate; D-Galactosamine 6-phosphate

## Modules complete in this genome
  Galactose degradation, Leloir pathway, galactose => alpha-D-glucose-1P (M00632)
  UDP-Gal biosynthesis, Gal => UDP-Gal (M00554)

## Related pathways
  Glycolysis / Gluconeogenesis; Pentose phosphate pathway; Pentose and glucuronate interconversions; Fructose and mannose metabolism; Amino sugar and nucleotide sugar metabolism
